Fatty acid activation in Lutimaribacter saemankumensis DSM 28010
Subsystem of EMBL GEMs Lutimaribacter saemankumensis DSM 28010, a genome-scale metabolic model of Lutimaribacter saemankumensis DSM 28010. It holds 3 reactions and 7 genes.
The model file names no subsystems; reactions are grouped by the subsystem or pathway that their identifiers have in BiGG, VMH, KEGG or MetaCyc, so a group may be only a fragment of its pathway.

reaction | equation | compartment | EC | gene rule | PMID
FACOAL160: Fatty acid  CoA ligase  hexadecanoate | ATP + CoA + Hexadecanoate (n-C16:0) → AMP + Palmitoyl-CoA (n-C16:0CoA) + Diphosphate | cytosol | 6.2.1.3 | WP_090025267.1 or WP_090026510.1 or WP_090028659.1 or WP_090028940.1 or WP_090028967.1 or WP_090029201.1 or WP_090029410.1 | -
FACOAL161: Fatty acid  CoA ligase  hexadecenoate | ATP + CoA + Hexadecenoate (n-C16:1) → AMP + Hexadecenoyl-CoA (n-C16:1CoA) + Diphosphate | cytosol | - | WP_090025267.1 or WP_090028940.1 or WP_090028967.1 or WP_090029201.1 | -
FACOAL181: Fatty acid  CoA ligase  octadecenoate | ATP + CoA + Octadecenoate (n-C18:1) → AMP + Octadecenoyl-CoA (n-C18:1CoA) + Diphosphate | cytosol | - | WP_090025267.1 or WP_090028940.1 or WP_090028967.1 or WP_090029201.1 | -

Genes: WP_090025267.1, WP_090026510.1, WP_090028659.1, WP_090028940.1, WP_090028967.1, WP_090029201.1, WP_090029410.1